Phenylalanine metabolism in Bacteroides oleiciplenus YIT 12058
Subsystem of AGORA2 Bacteroides oleiciplenus YIT 12058, a genome-scale metabolic model of Bacteroides oleiciplenus YIT 12058, version 2.01. It holds 11 reactions and 18 genes.

- D-Erythrose 4-phosphate + H2O + Phosphoenolpyruvate → 2-Dehydro-3-deoxy-D-arabino-heptonate 7-phosphate + phosphate in the cytosol. 3-deoxy-D-arabino-heptulosonate 7-phosphate synthetase (EC 4.1.2.15), encoded by unknown genes and (g.27474.CDS.4602 or g.27474.CDS.3778).
- 2-Dehydro-3-deoxy-D-arabino-heptonate 7-phosphate → 3-Dehydroquinate + phosphate in the cytosol. 3-dehydroquinate synthase (EC 4.2.3.4), encoded by g.27474.CDS.4712.
- 3-Dehydroquinate → 3-Dehydroshikimate + H2O in the cytosol. 3-dehydroquinate dehydratase, irreversible (EC 4.2.1.10), encoded by g.27474.CDS.2459.
- 3-Dehydroshikimate + H+ + NADPH ⇌ NADP+ + Shikimate in the cytosol. shikimate dehydrogenase (EC 1.1.1.25), encoded by g.27474.CDS.4652.
- ATP + Shikimate → ADP + H+ + Shikimate 5-phosphate in the cytosol. shikimate kinase (EC 2.7.1.71), encoded by 742727.4.2179_1.peg.
- Phosphoenolpyruvate + Shikimate 5-phosphate ⇌ 5-O-(1-Carboxyvinyl)-3-phosphoshikimate + phosphate in the cytosol. 3-phosphoshikimate 1-carboxyvinyltransferase (EC 2.5.1.19), encoded by 742727.4.4409.peg.
- 5-O-(1-Carboxyvinyl)-3-phosphoshikimate → chorismate + phosphate in the cytosol. chorismate synthase (EC 4.2.3.5), encoded by 742727.4.3218_9.peg.
- chorismate → Prephenate in the cytosol. chorismate mutase (EC 5.4.99.5), encoded by 742727.4.2992_10.peg or 742727.4.3935_10.peg.
- L-Arogenate + Oxaloacetate ⇌ L-aspartate + Prephenate in the cytosol. L-arogenate:2-oxoglutarate aminotransferase (EC 2.6.1.57), encoded by 742727.4.1783_21.peg or 742727.4.2993_16_21.peg or 742727.4.2993_16_21.peg or 742727.4.3824_20.peg or 742727.4.4692_21.peg or 742727.4.481_21.peg or 742727.4.5049_21.peg or 742727.4.784_21.peg.
- H+ + Prephenate → CO2 + H2O + keto-phenylpyruvate in the cytosol. prephenate dehydratase (EC 4.2.1.51), encoded by 742727.4.2994_13.peg.
- 2-Oxoglutarate + L-phenylalanine ⇌ L-glutamate + keto-phenylpyruvate in the cytosol. Phenylalanine Transaminase (EC 2.6.1.1, 2.6.1.42, 2.6.1.5, 2.6.1.57, 2.6.1.58, 2.6.1.9), encoded by 742727.4.1783_21.peg or 742727.4.2993_16_21.peg or 742727.4.2993_16_21.peg or 742727.4.3824_20.peg or 742727.4.4692_21.peg or 742727.4.481_21.peg or 742727.4.5049_21.peg or 742727.4.784_21.peg.

Genes: 742727.4.2992_10.peg, 742727.4.3935_10.peg, 742727.4.3218_9.peg, g.27474.CDS.4602, g.27474.CDS.3778, g.27474.CDS.4712, g.27474.CDS.2459, 742727.4.1783_21.peg, 742727.4.2993_16_21.peg, 742727.4.3824_20.peg, 742727.4.4692_21.peg, 742727.4.481_21.peg, 742727.4.5049_21.peg, 742727.4.784_21.peg, 742727.4.2994_13.peg, 742727.4.4409.peg, g.27474.CDS.4652, 742727.4.2179_1.peg